# Valine, leucine and isoleucine biosynthesis - Hahella aquimaris
KEGG pathway hahh00290
Organism: Hahella aquimaris (Prokaryotes > Bacteria > other Gammaproteobacteria > Hahella)
Genes are placed on KEGG's reference pathway by orthology. The organism may not use every step.
Class: Metabolism > Amino acid metabolism

## Valine/isoleucine biosynthesis, pyruvate => valine / 2-oxobutanoate => isoleucine (module M00019, complete in this genome)
(1) Pyruvate => (S)-2-Acetolactate. (S)-2-Acetolactate + CO2 <=> 2 Pyruvate (R00226, EC 2.2.1.6). Catalysed by acetolactate synthase I/II/III large subunit: O5O45_30570, O5O45_05165, O5O45_06695, O5O45_19120, ilvG (O5O45_26175); acetolactate synthase I/III small subunit: ilvN (O5O45_30575); acetolactate synthase II small subunit: O5O45_26170.
(2) (S)-2-Acetolactate <=> 3-Hydroxy-3-methyl-2-oxobutanoic acid (R05071, EC 1.1.1.86). Catalysed by ketol-acid reductoisomerase: ilvC (O5O45_30580).
(3) 3-Hydroxy-3-methyl-2-oxobutanoic acid <=> (R)-2,3-Dihydroxy-3-methylbutanoate. (R)-2,3-Dihydroxy-3-methylbutanoate + NADP+ <=> 3-Hydroxy-3-methyl-2-oxobutanoic acid + NADPH + H+ (R04440, EC 1.1.1.86). Catalysed by ketol-acid reductoisomerase: ilvC.
  Alternative to steps 2-3: (S)-2-Acetolactate => (R)-2,3-Dihydroxy-3-methylbutanoate. (R)-2,3-Dihydroxy-3-methylbutanoate + NADP+ <=> (S)-2-Acetolactate + NADPH + H+ (R04439, EC 1.1.1.86). Catalysed by ketol-acid reductoisomerase: ilvC.
(4) (R)-2,3-Dihydroxy-3-methylbutanoate => 3-Methyl-2-oxobutanoic acid. (R)-2,3-Dihydroxy-3-methylbutanoate <=> 3-Methyl-2-oxobutanoic acid + H2O (R04441, EC 4.2.1.9). Catalysed by dihydroxy-acid dehydratase: ilvD (O5O45_30915).
(5) 3-Methyl-2-oxobutanoic acid => L-Valine. L-Valine + 2-Oxoglutarate <=> 3-Methyl-2-oxobutanoic acid + L-Glutamate (R01214, EC 2.6.1.42). Catalysed by branched-chain amino acid aminotransferase: O5O45_21070, ilvE (O5O45_26230).
(6) New starting compound: 2-Oxobutanoate => (S)-2-Aceto-2-hydroxybutanoate. Pyruvate + 2-Oxobutanoate <=> (S)-2-Aceto-2-hydroxybutanoate + CO2 (R08648, EC 2.2.1.6). Catalysed by acetolactate synthase I/II/III large subunit: O5O45_30570, O5O45_05165, O5O45_06695, O5O45_19120, ilvG; acetolactate synthase I/III small subunit: ilvN; acetolactate synthase II small subunit: O5O45_26170.
(7) (S)-2-Aceto-2-hydroxybutanoate <=> (R)-3-Hydroxy-3-methyl-2-oxopentanoate (R05069, EC 1.1.1.86). Catalysed by ketol-acid reductoisomerase: ilvC.
(8) (R)-3-Hydroxy-3-methyl-2-oxopentanoate <=> (R)-2,3-Dihydroxy-3-methylpentanoate. (R)-2,3-Dihydroxy-3-methylpentanoate + NADP+ <=> (R)-3-Hydroxy-3-methyl-2-oxopentanoate + NADPH + H+ (R05068, EC 1.1.1.86). Catalysed by ketol-acid reductoisomerase: ilvC.
(9) (R)-2,3-Dihydroxy-3-methylpentanoate => (S)-3-Methyl-2-oxopentanoic acid. (R)-2,3-Dihydroxy-3-methylpentanoate <=> (S)-3-Methyl-2-oxopentanoic acid + H2O (R05070, EC 4.2.1.9). Catalysed by dihydroxy-acid dehydratase: ilvD.
(10) (S)-3-Methyl-2-oxopentanoic acid => L-Isoleucine. L-Isoleucine + 2-Oxoglutarate <=> (S)-3-Methyl-2-oxopentanoic acid + L-Glutamate (R02199, EC 2.6.1.42). Catalysed by branched-chain amino acid aminotransferase: O5O45_21070, ilvE.

## Leucine biosynthesis, 2-oxoisovalerate => 2-oxoisocaproate (module M00432, complete in this genome)
(1) 3-Methyl-2-oxobutanoic acid + Acetyl-CoA => alpha-Isopropylmalate. alpha-Isopropylmalate + CoA <=> Acetyl-CoA + 3-Methyl-2-oxobutanoic acid + H2O (R01213, EC 2.3.3.13). Catalysed by 2-isopropylmalate synthase: O5O45_30640, leuA (O5O45_02170).
(2) alpha-Isopropylmalate <=> (2R,3S)-3-Isopropylmalate. alpha-Isopropylmalate <=> 2-Isopropylmaleate + H2O (R03968, EC 4.2.1.33). Catalysed by 3-isopropylmalate/(R)-2-methylmalate dehydratase large subunit: leuC (O5O45_06080); 3-isopropylmalate/(R)-2-methylmalate dehydratase small subunit: leuD (O5O45_06085). Then: (2R,3S)-3-Isopropylmalate <=> 2-Isopropylmaleate + H2O (R04001, EC 4.2.1.33). Catalysed by 3-isopropylmalate/(R)-2-methylmalate dehydratase large subunit: leuC; 3-isopropylmalate/(R)-2-methylmalate dehydratase small subunit: leuD.
(3) (2R,3S)-3-Isopropylmalate => 4-Methyl-2-oxopentanoate. (2R,3S)-3-Isopropylmalate + NAD+ <=> (2S)-2-Isopropyl-3-oxosuccinate + NADH + H+ (R04426, EC 1.1.1.85). Catalysed by 3-isopropylmalate dehydrogenase: leuB (O5O45_06090). Then: 4-Methyl-2-oxopentanoate + CO2 <=> (2S)-2-Isopropyl-3-oxosuccinate (R01652). Non-enzymatic.

## Isoleucine biosynthesis, pyruvate => 2-oxobutanoate (module M00535, partly present)
(1) Pyruvate => (R)-2-Methylmalate. Reaction R07399. No gene is listed for this step.
(2) (R)-2-Methylmalate => 2-Methylmaleate. (R)-2-Methylmalate <=> 2-Methylmaleate + H2O (R03896, EC 4.2.1.35). Catalysed by 3-isopropylmalate/(R)-2-methylmalate dehydratase large subunit: leuC; 3-isopropylmalate/(R)-2-methylmalate dehydratase small subunit: leuD.
(3) 2-Methylmaleate => D-erythro-3-Methylmalate. 2-Methylmaleate + H2O <=> D-erythro-3-Methylmalate (R03898, EC 4.2.1.35). Catalysed by 3-isopropylmalate/(R)-2-methylmalate dehydratase large subunit: leuC; 3-isopropylmalate/(R)-2-methylmalate dehydratase small subunit: leuD.
(4) D-erythro-3-Methylmalate => 2-Oxobutanoate. 2-Oxobutanoate + CO2 + NADH + H+ <=> D-erythro-3-Methylmalate + NAD+ (R00994, EC 1.1.1.85). Catalysed by 3-isopropylmalate dehydrogenase: leuB.

## Further reactions
  L-Threonine => 2-Oxobutanoate. L-Threonine <=> 2-Oxobutanoate + Ammonia (R00996, EC 4.3.1.19). Catalysed by threonine dehydratase: O5O45_15560, ilvA (O5O45_20985), O5O45_25960; L-serine/L-threonine ammonia-lyase: O5O45_11555.
  3-Methyl-2-oxobutanoic acid <=> L-Valine. L-Valine + Pyruvate <=> 3-Methyl-2-oxobutanoic acid + L-Alanine (R01215, EC 2.6.1.66). Catalysed by valine--pyruvate aminotransferase: O5O45_16920; alanine-synthesizing transaminase: O5O45_05310.
  3-Methyl-2-oxobutanoic acid => L-Valine. L-Valine + H2O + NAD+ <=> 3-Methyl-2-oxobutanoic acid + Ammonia + NADH + H+ (R01434, EC 1.4.1.9). Catalysed by leucine dehydrogenase: O5O45_23875.
  (S)-3-Methyl-2-oxopentanoic acid => L-Isoleucine. L-Isoleucine + NAD+ + H2O <=> (S)-3-Methyl-2-oxopentanoic acid + Ammonia + NADH + H+ (R02196, EC 1.4.1.9). Catalysed by leucine dehydrogenase: O5O45_23875.
  L-Leucine <=> 4-Methyl-2-oxopentanoate. L-Leucine + H2O + NAD+ <=> 4-Methyl-2-oxopentanoate + Ammonia + NADH + H+ (R01088, EC 1.4.1.9). Catalysed by leucine dehydrogenase: O5O45_23875.
  L-Leucine <=> 4-Methyl-2-oxopentanoate. L-Leucine + 2-Oxoglutarate <=> 4-Methyl-2-oxopentanoate + L-Glutamate (R01090, EC 2.6.1.42). Catalysed by branched-chain amino acid aminotransferase: O5O45_21070, ilvE.

## Compounds on the reference map, across all species
Pyruvate; Acetyl-CoA; 2-Oxobutanoate; L-Leucine; 3-Methyl-2-oxobutanoic acid; L-Valine; L-Threonine; 4-Methyl-2-oxopentanoate; L-Isoleucine; (S)-3-Methyl-2-oxopentanoic acid; 2-Methylmaleate; alpha-Isopropylmalate; (R)-2-Methylmalate; 2-Isopropylmaleate; 3-Hydroxy-3-methyl-2-oxobutanoic acid; (2S)-2-Isopropyl-3-oxosuccinate; (R)-2,3-Dihydroxy-3-methylbutanoate; (2R,3S)-3-Isopropylmalate; (S)-2-Aceto-2-hydroxybutanoate; (R)-2,3-Dihydroxy-3-methylpentanoate; (S)-2-Acetolactate; D-erythro-3-Methylmalate; (R)-3-Hydroxy-3-methyl-2-oxopentanoate

## Modules complete in this genome
  Valine/isoleucine biosynthesis, pyruvate => valine / 2-oxobutanoate => isoleucine (M00019)
  Isoleucine biosynthesis, threonine => 2-oxobutanoate => isoleucine (M00570)
  Leucine biosynthesis, 2-oxoisovalerate => 2-oxoisocaproate (M00432)

## Related pathways
  Glycine, serine and threonine metabolism; Valine, leucine and isoleucine degradation; Pyruvate metabolism
